Siroheme biosynthesis in Kribbella caucasensis

Class: Porphyrin-containing compound metabolism. Proteins placed by automatic annotation (unreviewed entries).

Sub-pathway: sirohydrochlorin from precorrin-2
Step 1 of 1: precorrin-2 dehydrogenase (EC 1.3.1.76). Genes: EV643_113159 (A0A4R6K7F2)
  precorrin-2 + NAD(+) = sirohydrochlorin + NADH + 2 H(+) [RHEA:15613]
